Organism: Cardamine hirsuta
Source: MapMan bin assignment (PLAZA 5.0)

Genes assigned to this bin (1):
- CARHR068540

MapMan bin: Nucleotide metabolism > purines > catabolism > 5'-nucleotidase
Identifier: 6.1.5.1
Parent bin: Nucleotide metabolism > purines > catabolism
